Pathway: Quorum sensing - Methylobacter arcticus
KEGG pathway maac02024
Organism: Methylobacter arcticus (Prokaryotes > Bacteria > other Gammaproteobacteria > Methylobacter)
Genes are placed on KEGG's reference pathway by orthology. The organism may not use every step.
Only part of this genome's gene assignments is listed here.
Class: Cellular Processes > Cellular community - prokaryotes

Quorum sensing (QS) is a regulatory system that allows bacteria to share information about cell density and adjust gene expression accordingly. All QS bacteria produce and release chemical signal molecules called autoinducers (AIs) that increase in concentration as a function of cell density. The most commonly studied AIs belong to one of the following three categories: acylated homoserine lactones, also referred to as AI-1, used by Gram-negative bacteria; peptide signals, used by Gram-positive bacteria; and AI-2, used by both Gram-negative and Gram-positive bacteria. QS can be divided into at least 4 steps: production of AIs by the bacterial cell; release of AIs, either actively or passively, into the surrounding environment; recognition of AIs by specific receptors; and leading to changes in gene regulation once they exceed a threshold concentration. The processes controlled by QS include virulence, competence, conjugation, antibiotic production, motility, sporulation, and biofilm formation.

Genes:
secG (ABXJ76_14430): preprotein translocase subunit SecG [K03075]
